Gluconeogenesis in Gymnopilus dilepis

Class: Carbohydrate biosynthesis. Proteins placed by automatic annotation (unreviewed entries).

Member: triose-phosphate isomerase (EC 5.3.1.1). Genes: CVT26_002297 (A0A409WEB1)
  D-glyceraldehyde 3-phosphate = dihydroxyacetone phosphate [RHEA:18585]
Member: phosphoenolpyruvate carboxykinase (ATP) (EC 4.1.1.49). Genes: CVT26_013982 (A0A409VW76), CVT26_002901 (A0A409WR78)
  oxaloacetate + ATP = phosphoenolpyruvate + ADP + CO2 [RHEA:18617]
Member: pyruvate carboxylase (EC 6.4.1.1). Genes: CVT26_000353 (A0A409VHJ0)
  hydrogencarbonate + pyruvate + ATP = oxaloacetate + ADP + phosphate + H(+) [RHEA:20844]
